MapMan bin: Amino acid metabolism > biosynthesis > aspartate family > aspartate-derived amino acids > lysine
Species: Setaria italica
Database: MapMan bin assignment (PLAZA 5.0)
Identifier: 4.1.2.2.3
Parent bin: Amino acid metabolism > biosynthesis > aspartate family > aspartate-derived amino acids
Child terms with annotated genes: Amino acid metabolism > biosynthesis > aspartate family > aspartate-derived amino acids > lysine > hydroxy-tetrahydrodihydrodipicolinate synthase (3); Amino acid metabolism > biosynthesis > aspartate family > aspartate-derived amino acids > lysine > hydroxy-tetrahydrodihydrodipicolinate reductase (2); Amino acid metabolism > biosynthesis > aspartate family > aspartate-derived amino acids > lysine > LL-diaminopimelate aminotransferase (2); Amino acid metabolism > biosynthesis > aspartate family > aspartate-derived amino acids > lysine > diaminopimelate epimerase (1); Amino acid metabolism > biosynthesis > aspartate family > aspartate-derived amino acids > lysine > diaminopimelate decarboxylase (1)

Amino acid metabolism > biosynthesis > aspartate family > aspartate-derived amino acids > lysine > hydroxy-tetrahydrodihydrodipicolinate synthase (3):
- Seita.4G159800
- Seita.7G207200
- Seita.4G190200

Amino acid metabolism > biosynthesis > aspartate family > aspartate-derived amino acids > lysine > hydroxy-tetrahydrodihydrodipicolinate reductase (2):
Seita.1G147500 Seita.9G471300

Amino acid metabolism > biosynthesis > aspartate family > aspartate-derived amino acids > lysine > LL-diaminopimelate aminotransferase (2):
- Seita.2G390500
- Seita.9G435700

Amino acid metabolism > biosynthesis > aspartate family > aspartate-derived amino acids > lysine > diaminopimelate epimerase (1):
- Seita.3G331200

Amino acid metabolism > biosynthesis > aspartate family > aspartate-derived amino acids > lysine > diaminopimelate decarboxylase (1):
Seita.3G375100
